A KEGG organism pathway
Organism: Eleginops maclovinus (Patagonian blennie) (Eukaryotes > Animals > Fishes > other Teleostei)
Projected from a reference pathway through KEGG orthologs, so not all of it need apply to this organism.

Reaction sequence 1
(1) Palmitoyl-CoA => 3-Dehydrosphinganine. Palmitoyl-CoA + L-Serine <=> 3-Dehydrosphinganine + CoA + CO2 (R01281, EC 2.3.1.50). Catalysed by serine palmitoyltransferase: sptlc3 (134858755), sptlc1 (134868506), sptlc2b (134876625), 134881256.
(2) 3-Dehydrosphinganine => Sphinganine. Sphinganine + NADP+ <=> 3-Dehydrosphinganine + NADPH + H+ (R02978, EC 1.1.1.102). Catalysed by 3-dehydrosphinganine reductase: kdsr (134865944).
(3) Sphinganine => Dihydroceramide. Acyl-CoA + Sphinganine <=> CoA + Dihydroceramide (R06517, EC 2.3.1.291, 2.3.1.297, 2.3.1.298, 2.3.1.299). Catalysed by sphingoid base N-stearoyltransferase: cers1 (134869461); sphingoid base N-palmitoyltransferase: cers6 (134866804), 134879861, cers5 (134882889); very-long-chain ceramide synthase: cers2b (134862055), 134865547, 134869444, cers2a (134874537); very-long-chain ceramide synthase / ultra-long-chain ceramide synthase: cers3a (134863523), cers3b (134881627).
(4) Dihydroceramide => N-Acylsphingosine. Dihydroceramide + 2 Ferrocytochrome b5 + Oxygen + 2 H+ <=> N-Acylsphingosine + 2 Ferricytochrome b5 + 2 H2O (R06519, EC 1.14.19.17). Catalysed by sphingolipid 4-desaturase/C4-monooxygenase: degs1 (134858648), degs2 (134881409).
(5) N-Acylsphingosine => Sphingosine. N-Acylsphingosine + H2O <=> Fatty acid + Sphingosine (R01494, EC 3.5.1.23). Catalysed by alkaline ceramidase: acer2 (134864704), acer1 (134869827); acid ceramidase: asah1b (134864641); neutral ceramidase: 134870782.

Reaction sequence 2
(1) N-Acylsphingosine => Glucosylceramide. UDP-glucose + N-Acylsphingosine <=> UDP + Glucosylceramide (R01497, EC 2.4.1.80). Catalysed by ceramide glucosyltransferase: ugcg (134868726).
(2) Glucosylceramide => Lactosylceramide. Glucosylceramide + UDP-alpha-D-galactose <=> Lactosylceramide + UDP (R03354, EC 2.4.1.274). Catalysed by beta-1,4-galactosyltransferase 6: b4galt6 (134869603); beta-1,4-galactosyltransferase 5: b4galt5 (134862800).

Reaction sequence 3
(1) Sphingosine => Sphingosine 1-phosphate. Sphingosine + ATP <=> Sphingosine 1-phosphate + ADP (R01926, EC 2.7.1.91). Catalysed by sphingosine kinase: sphk2 (134862107), 134865178, 134877574.
(2) Sphingosine 1-phosphate => Ethanolamine phosphate. Sphingosine 1-phosphate <=> Ethanolamine phosphate + Hexadecenal (R06516, EC 4.1.2.27). Catalysed by sphinganine-1-phosphate aldolase: sgpl1 (134858713).

Reaction sequence 4
(1) N-Acylsphingosine => Galactosylceramide. UDP-alpha-D-galactose + N-Acylsphingosine <=> UDP + Galactosylceramide (R01500, EC 2.4.1.47). Catalysed by ceramide galactosyltransferase: ugt8 (134864705).
(2) Galactosylceramide => Sulfatide. 3'-Phosphoadenylyl sulfate + Galactosylceramide <=> Adenosine 3',5'-bisphosphate + Sulfatide (R04017, EC 2.8.2.11). Catalysed by galactosylceramide sulfotransferase: 134865088, gal3st1b (134868517), gal3st1a (134873849).
(3) New starting compound: 1-Alkyl-2-acylglycerol => Galactosyl-1-alkyl-2-acylglycerol. 1-Alkyl-2-acylglycerol + UDP-alpha-D-galactose <=> Galactosyl-1-alkyl-2-acylglycerol + UDP (R10804, EC 2.4.1.47). Catalysed by ceramide galactosyltransferase: ugt8.
(4) Galactosyl-1-alkyl-2-acylglycerol => Seminolipid. 3'-Phosphoadenylyl sulfate + Galactosyl-1-alkyl-2-acylglycerol <=> Adenosine 3',5'-bisphosphate + Seminolipid (R10805, EC 2.8.2.11). Catalysed by galactosylceramide sulfotransferase: 134865088, gal3st1b, gal3st1a.

Further reactions
* Dihydroceramide => Sphinganine. Dihydroceramide + H2O <=> Fatty acid + Sphinganine (R06518, EC 3.5.1.23). Catalysed by dihydroceramidase: acer3 (134872245); acid ceramidase: asah1b; neutral ceramidase: 134870782.
* Sphinganine => Sphinganine 1-phosphate. ATP + Sphinganine <=> ADP + Sphinganine 1-phosphate (R02976, EC 2.7.1.91). Catalysed by sphingosine kinase: sphk2, 134865178, 134877574.
* Sphinganine 1-phosphate => Ethanolamine phosphate. Sphinganine 1-phosphate <=> Ethanolamine phosphate + Hexadecanal (R02464, EC 4.1.2.27). Catalysed by sphinganine-1-phosphate aldolase: sgpl1.
* Sphinganine 1-phosphate => Sphinganine. Sphinganine 1-phosphate + H2O <=> Sphinganine + Orthophosphate (R06520, EC 3.1.3.4). Catalysed by phospholipid phosphatase: 134865066, 134866020, plpp1a (134867972), plpp2b (134869823), plpp3 (134869927), ppap2d (134877557), plpp2a (134881056); sphingosine-1-phosphate phosphatase 1: 134877139, 134881697; sphingosine-1-phosphate phosphotase 2: sgpp2 (134880807).
* Phytoceramide => Phytosphingosine. Phytoceramide + H2O <=> Fatty acid + Phytosphingosine (R06528, EC 3.5.1.23). Catalysed by acid ceramidase: asah1b; neutral ceramidase: 134870782.
* N-Acylsphingosine => Ceramide 1-phosphate. ATP + N-Acylsphingosine <=> ADP + Ceramide 1-phosphate (R01495, EC 2.7.1.138). Catalysed by ceramide kinase: zgc:158263 (134860570), 134875927, cerk (134879557).
* Ceramide 1-phosphate => N-Acylsphingosine. Ceramide 1-phosphate + H2O <=> N-Acylsphingosine + Orthophosphate (R06522, EC 3.1.3.4). Catalysed by phospholipid phosphatase: 134865066, 134866020, plpp1a, plpp2b, plpp3, ppap2d, plpp2a; sphingosine-1-phosphate phosphatase 1: 134877139, 134881697; sphingosine-1-phosphate phosphotase 2: sgpp2.
* Galactosylceramide => N-Acylsphingosine. Galactosylceramide + H2O <=> D-Galactose + N-Acylsphingosine (R03617, EC 3.2.1.46). Catalysed by galactosylceramidase: galcb (134881232).
* Sphingomyelin => N-Acylsphingosine. Sphingomyelin + H2O <=> N-Acylsphingosine + Choline phosphate (R02541, EC 3.1.4.12). Catalysed by sphingomyelin phosphodiesterase: smpd1 (134872602); sphingomyelin phosphodiesterase 2: smpd2b (134883450); sphingomyelin phosphodiesterase 3: smpd3 (134858321), smpd5 (134861933); sphingomyelin phosphodiesterase 4: smpd4 (134882971); ectonucleotide pyrophosphatase/phosphodiesterase family member 7: zgc:153896 (134862273), 134871005, 134871246, 134878405.
* N-Acylsphingosine <=> Sphingomyelin. N-Acylsphingosine + Phosphatidylcholine <=> Sphingomyelin + 1,2-Diacyl-sn-glycerol (R08969, EC 2.7.8.27). Catalysed by sphingomyelin synthase / ceramide phosphoethanolamine synthase / phosphatidylethanolamine phospholipase C: sgms1a (134858628), sgms2a (134864964), sgms2b (134876191).
* N-Acylsphingosine => Ceramide phosphoethanolamine. Phosphatidylethanolamine + N-Acylsphingosine <=> Ceramide phosphoethanolamine + 1,2-Diacyl-sn-glycerol (R13541, EC 2.7.8.48). Catalysed by sphingomyelin synthase / ceramide phosphoethanolamine synthase / phosphatidylethanolamine phospholipase C: sgms1a, sgms2a, sgms2b; ceramide phosphoethanolamine synthase / phosphatidylethanolamine phospholipase C: 134858486, 134871230.
* Digalactosylceramide => Galactosylceramide. Digalactosylceramide + H2O <=> Galactosylceramide + D-Galactose (R04019, EC 3.2.1.22). Catalysed by alpha-galactosidase: gla (134859737).
* Sulfatide => Galactosylceramide. Sulfatide + H2O <=> Galactosylceramide + Sulfate (R04856, EC 3.1.6.8). Catalysed by arylsulfatase A: arsa (134881166).
* Digalactosylceramide => Digalactosylceramide sulfate. 3'-Phosphoadenylyl sulfate + Digalactosylceramide <=> Adenosine 3',5'-bisphosphate + Digalactosylceramide sulfate (R05105, EC 2.8.2.11). Catalysed by galactosylceramide sulfotransferase: 134865088, gal3st1b, gal3st1a.
* Sphingosine => N-Acylsphingosine. Acyl-CoA + Sphingosine <=> CoA + N-Acylsphingosine (R01496, EC 2.3.1.291, 2.3.1.297, 2.3.1.298, 2.3.1.299). Catalysed by sphingoid base N-stearoyltransferase: cers1; sphingoid base N-palmitoyltransferase: cers6, 134879861, cers5; very-long-chain ceramide synthase: cers2b, 134865547, 134869444, cers2a; very-long-chain ceramide synthase / ultra-long-chain ceramide synthase: cers3a, cers3b.
* Sphingosine => Psychosine. UDP-alpha-D-galactose + Sphingosine <=> UDP + Psychosine (R01928, EC 2.4.1.47). Catalysed by ceramide galactosyltransferase: ugt8.
* Psychosine => Sphingosine. Psychosine + H2O <=> D-Galactose + Sphingosine (R13179, EC 3.2.1.46). Catalysed by galactosylceramidase: galcb.
* Glucosylceramide => N-Acylsphingosine. Glucosylceramide + H2O <=> D-Glucose + N-Acylsphingosine (R01498, EC 3.2.1.45). Catalysed by glucosylceramidase: gba1 (134861404); non-lysosomal glucosylceramidase: gba2 (134872037).
* Lactosylceramide => Glucosylceramide. Lactosylceramide + H2O <=> Glucosylceramide + D-Galactose (R03355, EC 3.2.1.23). Catalysed by beta-galactosidase: glb1 (134864811).
* Lactosylceramide => Lactosylceramide sulfate. 3'-Phosphoadenylyl sulfate + Lactosylceramide <=> Adenosine 3',5'-bisphosphate + Lactosylceramide sulfate (R12960, EC 2.8.2.11). Catalysed by galactosylceramide sulfotransferase: 134865088, gal3st1b, gal3st1a.
* Lactosylceramide sulfate => Lactosylceramide. Lactosylceramide sulfate + H2O <=> Lactosylceramide + Sulfate (R12961, EC 3.1.6.8). Catalysed by arylsulfatase A: arsa.
* Lactosylceramide sulfate => Gangliotriaosylceramide-II3 sulfate. UDP-N-acetyl-D-galactosamine + Lactosylceramide sulfate <=> UDP + Gangliotriaosylceramide-II3 sulfate (R12962, EC 2.4.1.92). Catalysed by (N-Acetylneuraminyl)-galactosylglucosylceramide N-acetylgalactosaminyltransferase: b4galnt1a (134871250), b4galnt1b (134882602).
* Gangliotriaosylceramide-II3 sulfate => Lactosylceramide sulfate. Gangliotriaosylceramide-II3 sulfate + H2O <=> Lactosylceramide sulfate + N-Acetyl-D-galactosamine (R12963, EC 3.2.1.52). Catalysed by hexosaminidase: hexb (134868422), hexa (134878232).
* Sphingosine 1-phosphate => Sphingosine. Sphingosine 1-phosphate + H2O <=> Sphingosine + Orthophosphate (R06521, EC 3.1.3.4). Catalysed by phospholipid phosphatase: 134865066, 134866020, plpp1a, plpp2b, plpp3, ppap2d, plpp2a; sphingosine-1-phosphate phosphatase 1: 134877139, 134881697; sphingosine-1-phosphate phosphotase 2: sgpp2.
* GM4 => Galactosylceramide. Galactosylceramide + N-Acetylneuraminate <=> GM4 + H2O (R04018, EC 3.2.1.18). Catalysed by sialidase-1: neu1 (134875198); sialidase-2/3/4: 134864035, 134872563, neu4 (134880828).
* Globoside => alpha-D-Galactosyl-(1->4)-beta-D-galactosyl-(1->4)-beta-D-glucosyl-(1<->1)-ceramide. alpha-D-Galactosyl-(1->4)-beta-D-galactosyl-(1->4)-beta-D-glucosyl-(1<->1)-ceramide + N-Acetyl-D-galactosamine <=> Globoside + H2O (R04184, EC 3.2.1.52). Catalysed by hexosaminidase: hexb, hexa.
* alpha-D-Galactosyl-(1->4)-beta-D-galactosyl-(1->4)-beta-D-glucosyl-(1<->1)-ceramide => Lactosylceramide. alpha-D-Galactosyl-(1->4)-beta-D-galactosyl-(1->4)-beta-D-glucosyl-(1<->1)-ceramide + H2O <=> D-Galactose + Lactosylceramide (R03618, EC 3.2.1.22). Catalysed by alpha-galactosidase: gla.
* D-Galactosyl-N-acetyl-D-galactosaminyl-(N-acetylneuraminyl)-D-galactosyl-D-glucosylceramide => N-Acetyl-D-galactosaminyl-(N-acetylneuraminyl)-D-galactosyl-D-glucosylceramide. D-Galactosyl-N-acetyl-D-galactosaminyl-(N-acetylneuraminyl)-D-galactosyl-D-glucosylceramide + H2O <=> N-Acetyl-D-galactosaminyl-(N-acetylneuraminyl)-D-galactosyl-D-glucosylceramide + D-Galactose (R04633, EC 3.2.1.23). Catalysed by beta-galactosidase: glb1.
* N-Acetyl-D-galactosaminyl-(N-acetylneuraminyl)-D-galactosyl-D-glucosylceramide => GM3. N-Acetyl-D-galactosaminyl-(N-acetylneuraminyl)-D-galactosyl-D-glucosylceramide + H2O <=> GM3 + N-Acetyl-D-galactosamine (R04586, EC 3.2.1.52). Catalysed by hexosaminidase: hexb, hexa.
* GM3 => Lactosylceramide. Lactosylceramide + N-Acetylneuraminate <=> GM3 + H2O (R03491, EC 3.2.1.18). Catalysed by sialidase-1: neu1; sialidase-2/3/4: 134864035, 134872563, neu4.
* GA1 => GA2. GA1 + H2O <=> GA2 + D-Galactose (R05112, EC 3.2.1.23). Catalysed by beta-galactosidase: glb1.
* GA2 => Lactosylceramide. GA2 + H2O <=> Lactosylceramide + N-Acetyl-D-galactosamine (R03492, EC 3.2.1.52). Catalysed by hexosaminidase: hexb, hexa.
* D-Glucosylsphingosine => Sphingosine. D-Glucosylsphingosine + H2O <=> D-Glucose + Sphingosine (R13178, EC 3.2.1.45). Catalysed by glucosylceramidase: gba1; non-lysosomal glucosylceramidase: gba2.

Other genes on the map
* psap (134858421): prosaposin [K12382]
* sftpba (134868185): prosaposin [K12382]
* sftpbb (134873629): surfactant protein Bb [K12382]
* gm2a (134860069): ganglioside GM2 activator [K12383]

The pathway described above: Sphingolipid metabolism - Eleginops maclovinus (Patagonian blennie)
KEGG pathway emac00600
Class: Metabolism > Lipid metabolism

Modules complete in this genome
* Lactosylceramide biosynthesis (M00066)
* Sphingosine biosynthesis (M00099)
* Sphingosine degradation (M00100)
* Sulfoglycolipids biosynthesis, ceramide/1-alkyl-2-acylglycerol => sulfatide/seminolipid (M00067)
* Ceramide biosynthesis (M00094)
